Organism: Phytoactinopolyspora mesophila. Proteins placed by automatic annotation (unreviewed entries).

Sub-pathway: alpha-ribazole from 5,6-dimethylbenzimidazole
Step 1 of 2: nicotinate-nucleotide--dimethylbenzimidazole phosphoribosyltransferase (EC 2.4.2.21). Genes: cobT (F7O44_24960, A0A7K3MAX7)
  5,6-dimethylbenzimidazole + nicotinate beta-D-ribonucleotide = alpha-ribazole 5'-phosphate + nicotinate + H(+) [RHEA:11196]

Pathway: alpha-ribazole biosynthesis (nucleoside biosynthesis) in Phytoactinopolyspora mesophila.
